Organism: Leersia perrieri
Source: PlantRegMap
Method: promoter scan with the factor's binding motif, no further support

Genes with the motif in their promoter (714):
LPERR11G05960, LPERR07G20210, LPERR04G09430, LPERR06G00930, LPERR10G10470, LPERR07G12130, LPERR02G27670, LPERR02G02460, LPERR08G02320, LPERR01G25010, LPERR07G04630, LPERR04G13590, LPERR01G09720, LPERR12G02020, LPERR06G22970, LPERR11G02890, LPERR02G16600, LPERR03G23480, LPERR02G26290, LPERR01G39760, LPERR01G13430, LPERR03G02280, LPERR05G13080, LPERR06G09940, LPERR06G01410,
LPERR10G11900, LPERR03G35060, LPERR10G11680, LPERR01G29730, LPERR02G12510, LPERR01G12550, EPlLPEG00000000806, LPERR09G12300, LPERR08G10760, LPERR05G09030, LPERR11G02670, LPERR07G12040, LPERR05G19880, LPERR01G39600, LPERR04G05510, LPERR03G28100, LPERR04G14460, LPERR07G00760, LPERR09G01960, LPERR11G16700, LPERR01G08240, EPlLPEG00000000346, LPERR03G17980, LPERR03G27990, LPERR03G31500,
LPERR12G15800, LPERR07G23120, LPERR12G05570, LPERR05G15890, LPERR02G05110, LPERR06G07390, LPERR07G09760, LPERR02G24280, LPERR02G09480, LPERR01G12640, LPERR08G04160, LPERR07G16690, LPERR07G19650, LPERR02G05250, LPERR10G00630, LPERR04G11830, LPERR04G24620, LPERR10G03130, LPERR07G13860, LPERR10G11890, LPERR02G09330, LPERR10G11850, LPERR07G02240, LPERR09G01060, LPERR03G31060,
LPERR03G11980, LPERR03G13190, LPERR02G07740, LPERR02G17800, LPERR02G03490, LPERR12G16690, LPERR12G13890, LPERR03G31850, LPERR10G02220, LPERR11G14800, LPERR03G02040, LPERR11G19440, LPERR06G00370, LPERR05G13250, LPERR06G01510, LPERR03G07230, LPERR08G11140, LPERR03G20460, LPERR06G19610, LPERR07G04260, LPERR03G24080, LPERR06G12090, LPERR05G21250, LPERR01G05160, LPERR08G00150,
LPERR01G00320, LPERR12G16300, LPERR10G13390, LPERR10G04120, LPERR03G33760, LPERR06G09410, LPERR05G04410, LPERR12G02500, LPERR12G07890, LPERR04G00190, LPERR12G15070, LPERR03G01030, LPERR09G00060, LPERR12G01100, LPERR08G11370, LPERR02G04790, LPERR11G15800, LPERR05G15100, LPERR04G21130, LPERR05G12530, LPERR06G11970, LPERR02G05190, LPERR05G02260, LPERR09G13200, LPERR09G14600,
LPERR04G04340, LPERR03G22810, LPERR04G02060, LPERR07G10720, LPERR02G12850, LPERR04G23790, LPERR05G03830, LPERR04G19540, LPERR11G06610, LPERR11G10130, LPERR11G18640, LPERR11G10050, LPERR09G00800, LPERR03G04380, LPERR03G27060, LPERR09G07810, LPERR03G22620, LPERR08G03180, LPERR11G14970, LPERR04G10690, LPERR07G01140, LPERR04G13300, LPERR07G03860, LPERR04G07880, LPERR07G14450,
LPERR02G02980, LPERR11G07830, LPERR09G09930, LPERR03G31320, LPERR04G11430, LPERR08G12290, LPERR05G23930, LPERR02G27980, LPERR06G21320, LPERR07G10500, LPERR02G07980, LPERR06G02520, LPERR10G04440, LPERR07G11860, LPERR09G15490, LPERR09G09270, LPERR07G00940, LPERR03G30420, LPERR06G18190, LPERR04G07080, LPERR06G13190, LPERR03G24220, LPERR03G01040, LPERR03G18520, LPERR12G08360,
LPERR09G11760, LPERR04G22860, LPERR07G10750, LPERR01G14230, LPERR04G08710, LPERR03G09940, LPERR08G13050, LPERR11G14690, LPERR03G08700, LPERR03G30130, LPERR03G31640, LPERR07G07270, LPERR04G20780, LPERR10G07660, LPERR06G02110, LPERR08G11160, LPERR01G05730, LPERR09G15310, LPERR05G21860, LPERR04G11200, LPERR11G09030, LPERR12G06500, LPERR08G05620, EPlLPEG00000001075, LPERR03G24300,
LPERR08G11980, LPERR12G12750, LPERR02G31320, LPERR05G22290, LPERR02G23740, LPERR01G18760, LPERR01G08310, LPERR05G04570, LPERR12G10690, LPERR01G05280, LPERR02G13110, LPERR11G05230, LPERR02G02710, LPERR04G06910, LPERR05G06950, LPERR07G15210, LPERR05G09920, LPERR04G25260, LPERR01G08360, LPERR07G15150, LPERR01G04570, LPERR01G04490, LPERR11G05270, LPERR01G03030, LPERR07G19740,
LPERR05G13560, LPERR11G05650, LPERR03G29120, LPERR04G22490, LPERR06G20900, LPERR05G21460, LPERR05G20600, LPERR12G16050, LPERR08G12680, LPERR07G22420, LPERR02G09300, LPERR08G08090, LPERR05G02910, LPERR05G02280, LPERR03G23130, LPERR01G12000, LPERR06G18980, LPERR10G07910, LPERR02G01860, LPERR02G16050, LPERR09G06670, LPERR06G06350, LPERR01G06990, LPERR11G14770, LPERR04G20310,
LPERR12G05080, LPERR05G15660, LPERR07G03640, LPERR03G10870, LPERR09G15480, LPERR11G03200, LPERR12G06310, LPERR04G20460, LPERR04G23390, LPERR07G18330, LPERR03G33050, LPERR01G00500, LPERR02G06960, LPERR02G04370, LPERR06G10980, LPERR02G14860, LPERR01G15230, LPERR03G35180, LPERR04G06350, LPERR01G12490, LPERR10G13380, LPERR02G11190, LPERR12G11100, LPERR03G23370, LPERR05G06270,
LPERR02G05030, LPERR02G02880, LPERR05G12770, LPERR04G15000, LPERR10G15670, LPERR11G06980, LPERR03G18310, LPERR12G13460, LPERR01G03010, LPERR01G36710, LPERR10G12160, LPERR01G04180, EPlLPEG00000000209, LPERR04G06820, LPERR07G05600, LPERR09G08690, LPERR06G16860, LPERR10G09070, LPERR04G16900, LPERR05G03720, LPERR09G16090, LPERR12G11590, LPERR09G09090, LPERR04G20380, LPERR01G04080,
LPERR01G19710, LPERR01G39410, LPERR04G08220, LPERR11G07260, LPERR01G05330, LPERR04G18130, LPERR01G16750, LPERR11G02810, LPERR10G11880, LPERR10G00140, LPERR12G02680, LPERR03G04220, LPERR08G15760, LPERR01G33410, LPERR01G33910, LPERR01G01790, LPERR10G07850, LPERR09G14680, LPERR01G02120, LPERR03G32050, LPERR02G09520, LPERR09G13020, LPERR01G21660, LPERR02G01510, LPERR04G12450,
LPERR10G13280, LPERR06G16390, LPERR07G06910, LPERR07G06440, LPERR09G12870, LPERR04G14220, LPERR01G09890, LPERR04G00730, LPERR08G17060, LPERR01G08050, LPERR05G07630, EPlLPEG00000001878, LPERR10G11600, LPERR01G16980, LPERR01G15240, LPERR01G07730, LPERR02G27950, LPERR05G22960, LPERR07G24130, LPERR01G17440, LPERR03G34800, LPERR11G19130, LPERR01G34590, LPERR05G16910, LPERR02G02020,
LPERR12G01140, LPERR07G20410, LPERR02G09580, LPERR04G23100, LPERR11G02020, LPERR02G26770, LPERR10G03730, LPERR05G15370, LPERR03G09260, LPERR07G19980, LPERR08G02180, LPERR03G35210, LPERR04G12160, LPERR03G32860, LPERR10G01040, LPERR02G14970, LPERR07G09290, LPERR06G20800, LPERR03G28090, LPERR02G31230, LPERR04G20870, LPERR12G13410, LPERR11G18650, LPERR12G15870, LPERR10G01010,
LPERR04G06810, LPERR12G09150, LPERR09G16100, LPERR01G07740, LPERR03G18160, LPERR04G21630, LPERR02G04780, LPERR06G06190, LPERR02G17000, LPERR08G04020, LPERR01G26280, LPERR01G14310, LPERR03G21690, LPERR09G12140, LPERR07G03800, LPERR04G14240, LPERR11G16390, LPERR06G13160, LPERR04G24900, LPERR01G29630, LPERR09G16360, LPERR03G13490, LPERR03G14280, LPERR08G07860, LPERR04G15500,
LPERR06G19790, LPERR11G11830, LPERR09G15720, LPERR05G01330, LPERR01G03280, LPERR11G17820, LPERR04G08780, LPERR11G11500, LPERR03G20360, LPERR10G02760, LPERR03G32680, LPERR02G06030, LPERR05G01940, LPERR03G23850, LPERR08G04760, LPERR03G24480, LPERR12G00080, LPERR05G11080, LPERR02G21590, LPERR05G15650, LPERR06G19550, LPERR11G09740, LPERR02G22200, LPERR03G28000, LPERR11G18490,
LPERR11G03630, LPERR10G12580, LPERR04G07950, LPERR12G12030, EPlLPEG00000001940, LPERR02G12540, LPERR01G27920, LPERR11G13160, LPERR02G00050, LPERR08G17680, LPERR08G19890, LPERR04G02560, LPERR03G21260, LPERR03G13810, LPERR05G15430, LPERR02G29140, LPERR10G09080, LPERR03G27450, LPERR10G13270, LPERR02G02940, LPERR03G24160, LPERR06G16930, LPERR05G13420, LPERR01G06170, LPERR06G16570,
LPERR12G15930, LPERR11G13180, LPERR02G25560, LPERR11G08540, LPERR07G09720, LPERR03G26970, LPERR01G34090, LPERR09G06270, LPERR02G13340, LPERR03G33590, LPERR08G12340, LPERR09G12700, LPERR03G21600, LPERR02G12500, LPERR01G35240, LPERR03G06740, LPERR01G31020, LPERR04G26430, MED10, LPERR06G23370, LPERR04G05210, LPERR08G04840, LPERR02G08730, LPERR07G03850, LPERR03G32180,
LPERR06G14690, LPERR10G10710, LPERR04G09970, LPERR05G17280, LPERR02G04660, EPlLPEG00000001165, LPERR01G29090, LPERR08G15940, LPERR08G10990, LPERR04G14020, LPERR11G05370, LPERR03G26030, LPERR04G05400, LPERR06G18290, LPERR04G23800, LPERR05G23010, LPERR02G01500, LPERR03G22730, LPERR09G12370, LPERR06G00990, LPERR03G22630, LPERR01G19460, LPERR11G15270, LPERR08G05530, LPERR01G24500,
LPERR08G01920, LPERR12G08840, LPERR10G10780, LPERR05G02540, LPERR04G05450, LPERR03G14990, LPERR08G18840, LPERR06G13580, LPERR03G34100, LPERR01G08700, LPERR03G19490, LPERR01G39240, LPERR05G21920, LPERR07G11220, LPERR07G05130, LPERR05G05030, LPERR06G16370, LPERR06G00360, LPERR02G13140, LPERR10G09350, LPERR03G24930, LPERR02G06140, LPERR01G36360, LPERR07G13890, LPERR07G18700,
LPERR11G06790, LPERR05G15770, LPERR05G19680, LPERR06G14670, LPERR04G25390, LPERR08G05920, LPERR05G08760, LPERR10G11590, LPERR08G10860, LPERR05G06570, LPERR08G12020, LPERR10G14480, LPERR08G07730, LPERR08G07900, LPERR01G32910, LPERR03G13920, LPERR03G08730, LPERR12G11540, LPERR05G02950, LPERR06G22070, LPERR05G12550, LPERR01G15260, LPERR04G09330, LPERR04G08180, LPERR08G17490,
LPERR11G12230, LPERR10G14070, LPERR07G15200, LPERR05G15780, LPERR12G08990, LPERR01G37390, LPERR11G16690, EPlLPEG00000000117, LPERR01G13770, LPERR10G07330, LPERR08G18490, LPERR02G14340, LPERR10G15190, LPERR08G08410, LPERR10G02330, LPERR08G05840, LPERR06G15930, LPERR01G22630, LPERR02G01420, LPERR03G26040, LPERR01G10370, LPERR01G08880, LPERR03G17050, LPERR08G10610, LPERR05G12620,
LPERR02G19480, LPERR04G03810, LPERR02G03980, LPERR08G11490, LPERR04G08070, LPERR11G15790, LPERR07G10730, LPERR05G01980, LPERR03G05460, LPERR11G03010, LPERR10G13760, LPERR04G06470, LPERR03G13690, LPERR09G12390, LPERR05G17450, LPERR03G17150, LPERR04G22480, LPERR01G18620, LPERR01G13040, LPERR01G32970, LPERR08G13790, LPERR02G06360, LPERR06G17810, LPERR07G21230, LPERR05G14830,
LPERR01G16740, LPERR07G02790, LPERR08G12000, LPERR03G07720, LPERR05G19440, LPERR02G27500, LPERR12G10470, LPERR10G09620, LPERR06G15760, LPERR05G23140, LPERR07G00390, LPERR09G14400, LPERR12G06510, LPERR02G08250, LPERR01G15250, LPERR07G01170, LPERR11G02010, LPERR09G06450, LPERR08G10040, LPERR03G31840, LPERR03G20020, LPERR02G04390, LPERR05G04560, LPERR02G30800, LPERR05G15520,
LPERR02G25420, LPERR03G32120, LPERR03G05080, LPERR02G14980, LPERR07G14700, LPERR05G18030, LPERR01G30050, LPERR03G09680, LPERR01G32340, LPERR08G00920, LPERR10G08280, LPERR10G05150, LPERR01G38890, LPERR08G02200, LPERR01G26760, LPERR01G05740, LPERR02G03610, LPERR05G20140, LPERR01G39230, LPERR12G05090, LPERR05G07530, LPERR11G00840, LPERR02G06820, LPERR03G12880, LPERR08G12560,
LPERR04G06230, LPERR05G09830, LPERR08G01990, LPERR03G02840, LPERR06G10720, LPERR01G37250, LPERR06G17130, LPERR12G15760, LPERR05G19430, LPERR12G06820, LPERR03G30120, LPERR12G15340, LPERR05G04850, LPERR08G04380, LPERR02G12080, LPERR01G36120, LPERR01G25040, LPERR03G24290, LPERR10G03120, LPERR05G18520, LPERR01G06930, LPERR03G11940, LPERR02G12550, LPERR09G01470, LPERR04G07710,
LPERR11G07400, LPERR12G13750, LPERR01G04650, LPERR03G27130, LPERR01G05270, LPERR09G10680, LPERR05G01810, LPERR07G06860, LPERR04G22510, LPERR07G23070, EPlLPEG00000000200, LPERR01G18030, LPERR07G24210, LPERR05G10980, LPERR07G08810, LPERR10G14270, LPERR11G14610, LPERR08G18230, LPERR07G00860, LPERR10G12170, LPERR04G13000, LPERR07G15810, LPERR04G09790, LPERR04G05170, LPERR08G05830,
LPERR12G13510, LPERR03G15470, LPERR03G00750, LPERR05G09340, LPERR02G16800, LPERR09G15820, LPERR03G24600, LPERR04G25340, LPERR10G09940, LPERR06G05300, LPERR03G25120, LPERR01G28010, LPERR03G06830, LPERR12G02200

Regulon: LPERR01G04460 targets
